AGORA2 Campylobacter lari RM2100: Citric acid cycle
Organism: Campylobacter lari RM2100
12 reactions and 16 genes.

1. 2-oxoglutarate synthase (rev), EC 1.2.7.3
   CO2 + Reduced ferredoxin + Succinyl-CoA <=> 2-Oxoglutarate + CoA + Oxidized ferredoxin + H+  (cytosol)
   Genes: 306263.5.794_17.peg or 306263.5.795_15.peg or 306263.5.796_14.peg or 306263.5.797_16.peg

2. succinate dehyrdogenase, EC 1.3.99.1
   FADH2 + Ubiquinone-8 <=> FAD + Ubiquinol-8  (cytosol)
   Genes: g.726.peg.901 and g.726.peg.854

3. fumarate reductase, EC 1.3.99.1
   Fumarate + Ubiquinol-8 => Ubiquinone-8 + Succinate  (cytosol)

4. succinate dehydrogenase
   FAD + Succinate => FADH2 + Fumarate  (cytosol)
   Genes: unknown gene and g.726.peg.901 and g.726.peg.854

5. Fumarase, EC 4.2.1.2
   Fumarate + H2O <=> L-malate  (cytosol)
   Genes: 306263.5.138_36.peg or 306263.5.426_36.peg

6. (S)-Malate:FAD oxidoreductase, irreversible
   FAD + L-malate => FADH2 + Oxaloacetate  (cytosol)
   Genes: g.726.peg.1104

7. Malate Dehydrogenase, EC 1.1.1.299, 1.1.1.37
   L-malate + NAD+ <=> H+ + NADH + Oxaloacetate  (cytosol)
   Genes: 306263.5.798_38.peg

8. ITP oxaloacetate carboxy lyase adding ITP phosphoenolpyruvate forming, irreversible
   ITP(3-) + Oxaloacetate => CO2 + IDP(3-) + Phosphoenolpyruvate  (cytosol)
   Genes: g.726.peg.1269

9. phosphoenolpyruvate carboxykinase, EC 4.1.1.49
   ATP + Oxaloacetate => ADP + CO2 + Phosphoenolpyruvate  (cytosol)
   Genes: 306263.5.1185_20.peg

10. Malate dehydrogenase (ubiquinone 8 as acceptor), EC 1.1.5.4
   L-malate + Ubiquinone-8 => Oxaloacetate + Ubiquinol-8  (cytosol)
   Genes: 306263.5.475_40.peg

11. Malate dehydrogenase (menaquinone 8 as acceptor), EC 1.1.5.4
   L-malate + Menaquinone 8 => Menaquinol 8 + Oxaloacetate  (cytosol)
   Genes: 306263.5.475_40.peg

12. succinate dehydrogenase (irreversible) (menaquinone8)
   Menaquinone 8 + Succinate => Fumarate + Menaquinol 8  (cytosol)
   Genes: 306263.1.peg.594 and 306263.1.peg.595 and 306263.1.peg.596

Genes: 306263.5.138_36.peg, 306263.5.426_36.peg, g.726.peg.1104, 306263.5.798_38.peg, 306263.5.475_40.peg, g.726.peg.1269, 306263.5.794_17.peg, 306263.5.795_15.peg, 306263.5.796_14.peg, 306263.5.797_16.peg, 306263.5.1185_20.peg, g.726.peg.901, g.726.peg.854, 306263.1.peg.594, 306263.1.peg.595, 306263.1.peg.596